Organism: Zea mays
Source: MapMan bin assignment (MapMan store resource 537)

Component ELF7/PAF1 (2):
- LOC100279273 (uncharacterized LOC100279273)
- LOC100273854 (uncharacterized LOC100273854)

Component VIP4/LEO1 (2):
- LOC100279518 (Protein LEO1-like protein)
- LOC103631885 (protein LEO1 homolog)

Component VIP5/RTF1 (3):
LOC100279254, LOC100382503, Zm00001d004291

Component VIP6/CTR9 (1):
- LOC103646054 (protein CTR9 homolog)

Component CDC73/PHP (1):
- LOC103626013 (protein CDC73 homolog)

Component VIP3/SKI8 (1):
- LOC100192788 (uncharacterized LOC100192788)

MapMan bin: RNA biosynthesis > RNA polymerase II-dependent transcription > transcription elongation > PAF1C transcription initiation and elongation complex
Identifier: 15.3.5.1
Parent bin: RNA biosynthesis > RNA polymerase II-dependent transcription > transcription elongation
Child terms with annotated genes: RNA biosynthesis > RNA polymerase II-dependent transcription > transcription elongation > PAF1C transcription initiation and elongation complex > component ELF7/PAF1 (2); RNA biosynthesis > RNA polymerase II-dependent transcription > transcription elongation > PAF1C transcription initiation and elongation complex > component VIP4/LEO1 (2); RNA biosynthesis > RNA polymerase II-dependent transcription > transcription elongation > PAF1C transcription initiation and elongation complex > component VIP5/RTF1 (3); RNA biosynthesis > RNA polymerase II-dependent transcription > transcription elongation > PAF1C transcription initiation and elongation complex > component VIP6/CTR9 (1); RNA biosynthesis > RNA polymerase II-dependent transcription > transcription elongation > PAF1C transcription initiation and elongation complex > component CDC73/PHP (1); RNA biosynthesis > RNA polymerase II-dependent transcription > transcription elongation > PAF1C transcription initiation and elongation complex > component VIP3/SKI8 (1)
